Reactions with no subsystem in Paramesorhizobium deserti A 3 E
Subsystem of EMBL GEMs Paramesorhizobium deserti A 3 E, a genome-scale metabolic model of Paramesorhizobium deserti A 3 E. It holds 23 reactions and 15 genes.

reaction | equation | compartment | EC | gene rule | PMID
ALAD_syn: L-alanine dehydrogenase | H+ + Nicotinamide adenine dinucleotide - reduced + Ammonium + Pyruvate -> L-Alanine + H2O + Nicotinamide adenine dinucleotide | cytosol | 1.4.1.1 | WP_068882087.1 | -
Growth: Biomass reaction | 0.000215957 10-Formyltetrahydrofolate + 0.497466 L-Alanine + 0.000215957 S-Adenosyl-L-methionine + 0.286451 L-Arginine + 0.233442 L-Asparagine + 0.233442 L-Aspartate + 52.4155 ATP + 0.00504062 Calcium + 0.00504062 Chloride + 0.000557809 Coenzyme A + 9.68419e-05 Co2+ + 0.129292 CTP + 0.000686609 Cu2+ + 0.0886878 L-Cysteine + 0.0253397 DATP + 0.0261638 DCTP + 0.0261638 DGTP + 0.0253397 DTTP + 0.000215957 Flavin adenine dinucleotide oxidized + 0.00650293 Fe2+ + 0.00756142 Fe3+ + 0.254849 L-Glutamine + 0.254849 L-Glutamate + 0.59329 Glycine + 0.208303 GTP + 47.0666 H2O + 0.0917461 L-Histidine + 0.281354 L-Isoleucine + 0.189029 Potassium + 0.436303 L-Leucine + 0.332324 L-Lysine + 0.148832 L-Methionine + 0.00840103 Magnesium + 0.000215957 5,10-Methylenetetrahydrofolate + 0.000669178 Mn2+ + 9.68419e-05 Menaquinol 8 + 0.00177318 Nicotinamide adenine dinucleotide + 0.000432883 Nicotinamide adenine dinucleotide phosphate + 0.179414 L-Phenylalanine + 0.214074 L-Proline + 0.000215957 Pyridoxal 5'-phosphate + 0.000215957 Riboflavin + 0.208977 L-Serine + 0.004201 Sulfate + 0.000215957 5,6,7,8-Tetrahydrofolate + 0.000215957 Thiamine diphosphate + 0.245675 L-Threonine + 0.0550478 L-Tryptophan + 0.133541 L-Tyrosine + 0.0968419 Undecaprenyl-diphospho-N-acetylmuramoyl-(N-acetylglucosamine)-L-ala-D-glu-meso-2,6-diaminopimeloyl-D-ala-D-ala + 0.139553 UTP + 0.409798 L-Valine + 0.000330231 Zinc -> 52.2462 ADP + 52.2462 H+ + 52.242 Phosphate + 0.749462 Diphosphate | cytosol | - | - | -
ALCD3: Alcohol dehydrogenase (propanol) | Nicotinamide adenine dinucleotide + 1-Propanol <-> H+ + Nicotinamide adenine dinucleotide - reduced + Propanal | cytosol | 1.1.1.202 | WP_068882795.1 or WP_068883896.1 | -
ALCD4y: Alcohol dehydrogenase (butanol) NADP depnedent | Nicotinamide adenine dinucleotide phosphate + Butanol -> Butanal + H+ + Nicotinamide adenine dinucleotide phosphate - reduced | cytosol | 1.1.1, 1.1.1.-, 1.1.1.1 | WP_068880966.1 | -
ASR2: Arsenate reductase (thioredoxin) | Arsenate + Reduced thioredoxin -> Arsenite + H2O + Oxidized thioredoxin | cytosol | 1.20.4.4 | WP_082766279.1 | -
CYSTS_2: Cystathionine b synthase | L-Homocysteine + L-Serine -> H2O + L Cystathionine | cytosol | - | WP_068885174.1 | -
CYSTGL_1: Cystathionine g lyase | H2O + L Cystathionine -> 2-Oxobutanoate + L-Cysteine + Ammonium | cytosol | - | - | -
SCYSSL_1: SCYSSL | 2 Reduced glutathione + S-Sulfo-L-cysteine <-> L-Cysteine + Oxidized glutathione + H+ + Sulfite | cytosol | - | - | -
GRXR: Glutaredoxin reductase | Glutaredoxin (oxidized) + 2 Reduced glutathione -> Glutaredoxin (reduced) + Oxidized glutathione | cytosol | 1.8.4.2 | WP_068880726.1 or WP_068881668.1 | -
HACD1_2: 3 hydroxyacyl CoA dehydrogenase  acetoacetyl CoA | Acetoacetyl-CoA + H+ + Nicotinamide adenine dinucleotide - reduced <-> Nicotinamide adenine dinucleotide + S 3 Hydroxybutyryl CoA | cytosol | - | WP_068880692.1 | -
ECOAH1_2: 3 hydroxyacyl CoA dehydratase  3 hydroxybutanoyl CoA | S 3 Hydroxybutyryl CoA <-> Crotonoyl-CoA + H2O | cytosol | - | - | -
ICH: IMP cyclohydrolase | 5-Formamido-1-(5-phospho-D-ribosyl)imidazole-4-carboxamide -> H2O + IMP | cytosol | 3.5.4.10 | WP_068883262.1 | -
KAT2: 3-ketoacyl-CoA thiolase | 3-Oxohexanoyl-CoA + Coenzyme A -> Acetyl-CoA + Butanoyl-CoA | cytosol | 2.3.1.9 | WP_082766285.1 | -
HMGCOASi: Hydroxymethylglutaryl CoA synthase (ir) | Acetoacetyl-CoA + Acetyl-CoA + H2O -> Coenzyme A + H+ + Hydroxymethylglutaryl CoA | cytosol | 2.3.3.10 | - | -
KAT3: 3-ketoacyl-CoA thiolase | 3-Oxooctanoyl-CoA + Coenzyme A -> Acetyl-CoA + Hexanoyl-CoA (n-C6:0CoA) | cytosol | 2.3.1.9 | WP_082766285.1 | -
KAT4: 3-ketoacyl-CoA thiolase | 3-Oxodecanoyl-CoA + Coenzyme A -> Acetyl-CoA + Octanoyl-CoA (n-C8:0CoA) | cytosol | 2.3.1.9 | WP_082766285.1 | -
KAT5: 3-ketoacyl-CoA thiolase | 3-Oxododecanoyl-CoA + Coenzyme A -> Acetyl-CoA + Decanoyl-CoA (n-C10:0CoA) | cytosol | 2.3.1.9 | WP_082766285.1 | -
KAT6: 3-ketoacyl-CoA thiolase | 3-Oxotetradecanoyl-CoA + Coenzyme A -> Acetyl-CoA + Dodecanoyl-CoA (n-C12:0CoA) | cytosol | 2.3.1.9 | WP_082766285.1 | -
KAT7: 3-ketoacyl-CoA thiolase | 3-Oxohexadecanoyl-CoA + Coenzyme A -> Acetyl-CoA + Tetradecanoyl-CoA (n-C14:0CoA) | cytosol | 2.3.1.9 | WP_082766285.1 | -
PGK_1: Phosphoglycerate kinase | 3-Phospho-D-glyceroyl phosphate + ADP <-> 3-Phospho-D-glycerate + ATP | cytosol | - | WP_068883125.1 | -
PPTHpp: Phosphonate hydrogenase (periplasm) | H2O + Phosphonate -> H2 + Phosphate | periplasm | - | WP_068882715.1 | -
SDPTAi: Succinyldiaminopimelate transaminase | L-Glutamate + N-Succinyl-2-L-amino-6-oxoheptanedioate -> 2-Oxoglutarate + N-Succinyl-LL-2,6-diaminoheptanedioate | cytosol | 2.6.1.17 | WP_068879950.1 | -
XYLI2i: Xylose isomerase | D-Fructose -> D-Glucose | cytosol | 5.3.1.5 | WP_068880500.1 | -

Genes: WP_068882087.1, WP_068882795.1, WP_068883896.1, WP_068880966.1, WP_082766279.1, WP_068885174.1, WP_068880726.1, WP_068881668.1, WP_068880692.1, WP_068883262.1, WP_082766285.1, WP_068883125.1, WP_068882715.1, WP_068879950.1, WP_068880500.1